Organism: Tinamus guttatus. Proteins placed by automatic annotation (unreviewed entries).

Sub-pathway: nicotinamide D-ribonucleotide from 5-phospho-alpha-D-ribose 1-diphosphate and nicotinamide
Step 1 of 1: nicotinamide phosphoribosyltransferase (EC 2.4.2.12). Genes: N309_11814 (A0A099ZJI3)
  beta-nicotinamide D-ribonucleotide + diphosphate = 5-phospho-alpha-D-ribose 1-diphosphate + nicotinamide + H(+) [RHEA:16149]

Sub-pathway: nicotinate D-ribonucleotide from nicotinate
Step 1 of 1: nicotinate phosphoribosyltransferase (EC 6.3.4.21). Genes: N309_12125 (A0A099YX82)
  5-phospho-alpha-D-ribose 1-diphosphate + nicotinate + ATP + H2O = nicotinate beta-D-ribonucleotide + ADP + phosphate + diphosphate [RHEA:36163]

Sub-pathway: deamido-NAD(+) from nicotinate D-ribonucleotide
Step 1 of 1: nicotinate-nucleotide adenylyltransferase (EC 2.7.7.18); nicotinamide-nucleotide adenylyltransferase (EC 2.7.7.1). Genes: N309_14435 (A0A099ZB93), N309_10192 (A0A099ZW59)
  nicotinate beta-D-ribonucleotide + ATP + H(+) = deamido-NAD(+) + diphosphate [RHEA:22860]
  beta-nicotinamide D-ribonucleotide + ATP + H(+) = diphosphate + NAD(+) [RHEA:21360]

Not placed at a step:
Other members. Genes: N309_06083 (A0A099ZVA5)

Pathway: NAD(+) biosynthesis (cofactor biosynthesis) in Tinamus guttatus.
